Protein modification > phosphorylation > CK protein kinase superfamily > protein kinase (CKL)
Dioscorea dumetorum, MapMan bin assignment (PLAZA 5.0)

Identifier: 18.4.4.1
Parent bin: Protein modification > phosphorylation > CK protein kinase superfamily

Genes assigned to this bin (13):
DDU088G0025, DDU314G0413, DDU407G0314, DDU521G0207, DDU556G1012, DDU556G1115, DDU613G0375, DDU635G0002, DDU648G0008, DDU689G0474, DDU787G0011, DDU790G0016, DDU914G0220
